A KEGG organism pathway
Organism: Halyomorpha halys (brown marmorated stink bug) (Eukaryotes > Animals > Insects > other Insecta)
Derived from the reference map by orthology, which does not show that the pathway is active here.

Genes:
106678737: heat shock protein 68 [K03283]
106680039: heat shock-related 70 kDa protein 2 [K03283]
106680076: heat shock 70 kDa protein cognate 2 [K03283]
106684168: major heat shock 70 kDa protein Ba [K03283]
106684331: heat shock 70 kDa protein cognate 4 [K03283]
106688226: heat shock protein 68 [K03283]
106688975: major heat shock 70 kDa protein Ba [K03283]
112210018: major heat shock 70 kDa protein Ba [K03283]
Bx42 (106689714): SNW domain-containing protein 1 [K06063]
106692287: peptidyl-prolyl cis-trans isomerase [K09564; EC 5.2.1.8]
106678404: peptidyl-prolyl cis-trans isomerase H [K09567; EC 5.2.1.8]
Prp19 (106692806): pre-mRNA-processing factor 19 [K10599; EC 2.3.2.27]
SmB (106680001): small nuclear ribonucleoprotein B and B' [K11086]
SmD1 (106688058): small nuclear ribonucleoprotein D1 [K11087]
SmD3 (106678493): small nuclear ribonucleoprotein D3 [K11088]
U2A (106684234): U2 small nuclear ribonucleoprotein A' [K11092]
snRNP-U1-70K (106682052): U1 small nuclear ribonucleoprotein 70kDa [K11093]
snf (106687121): U2 small nuclear ribonucleoprotein B'' [K11094]
snRNP-U1-C (106682775): U1 small nuclear ribonucleoprotein C [K11095]
SmD2 (106680380): small nuclear ribonucleoprotein D2 [K11096]
SmE (106683952): small nuclear ribonucleoprotein E [K11097]
SmF (106679541): small nuclear ribonucleoprotein F [K11098]
SNRPG (106683853): small nuclear ribonucleoprotein G [K11099]
106687344: U4/U6.U5 tri-snRNP-associated protein 1 [K11984]
106686681: U6 snRNA-associated Sm-like protein LSm2 [K12621]
LSm3 (106684769): U6 snRNA-associated Sm-like protein LSm3 [K12622]
106682113: U6 snRNA-associated Sm-like protein LSm4 [K12623]
106677092: U6 snRNA-associated Sm-like protein LSm5 [K12624]
106679291: U6 snRNA-associated Sm-like protein LSm6 [K12625]
LSm7 (106677078): U6 snRNA-associated Sm-like protein LSm7 [K12626]
106682451: U6 snRNA-associated Sm-like protein LSm8 [K12627]
U4-U6-60K (106692068): U4/U6 small nuclear ribonucleoprotein PRP4 [K12662]
Cypl (106684948): peptidyl-prolyl cis-trans isomerase-like 1 [K12733; EC 5.2.1.8]
Prp5 (106685820): ATP-dependent RNA helicase DDX46/PRP5 [K12811; EC 5.6.2.7]
Hel25E (106680240): ATP-dependent RNA helicase UAP56/SUB2 [K12812; EC 5.6.2.7]
l(2)37Cb (106684602): pre-mRNA-splicing factor ATP-dependent RNA helicase DHX16 [K12813; EC 5.6.2.6]
l(1)G0007 (106682800): pre-mRNA-splicing factor ATP-dependent RNA helicase DHX38/PRP16 [K12815; EC 5.6.2.6]
106687774: pre-mRNA-processing factor 17 [K12816]
Prp18 (106677471): pre-mRNA-splicing factor 18 [K12817]
106680120: ATP-dependent RNA helicase DHX8/PRP22 [K12818; EC 5.6.2.6]
Slu7 (106679347): pre-mRNA-processing factor SLU7 [K12819]
Dhx15 (106688436): pre-mRNA-splicing factor ATP-dependent RNA helicase DHX15/PRP43 [K12820; EC 5.6.2.6]
Prp40 (106677840): pre-mRNA-processing factor 40 [K12821]
106689699: RNA-binding protein 25 [K12822]
106687859: probable ATP-dependent RNA helicase DDX5 [K12823; EC 5.6.2.7]
106683516: transcription elongation regulator 1 [K12824]
Sf3a1 (106680303): splicing factor 3A subunit 1 [K12825]
Sf3a2 (106690646): splicing factor 3A subunit 2 [K12826]
noi (106681040): splicing factor 3A subunit 3 [K12827]
Sf3b1 (106687678): splicing factor 3B subunit 1 [K12828]
Sf3b2 (106677888): splicing factor 3B subunit 2 [K12829]
Sf3b3 (106689377): splicing factor 3B subunit 3 [K12830]
Sf3b5 (106683600): splicing factor 3B subunit 5 [K12832]
Sf3b6 (106685715): pre-mRNA branch site protein p14 [K12833]
Phf5a (106685173): PHD finger-like domain-containing protein 5A [K12834]
106682948: ATP-dependent RNA helicase DDX42 [K12835; EC 5.6.2.7]
U2af38 (106677572): splicing factor U2AF 35 kDa subunit [K12836]
U2af50 (106692660): splicing factor U2AF 65 kDa subunit [K12837]
hfp (106687303): poly(U)-binding-splicing factor PUF60 [K12838]
Spf30 (106677495): survival of motor neuron-related-splicing factor 30 [K12839]
scaf6 (106680560): calcium homeostasis endoplasmic reticulum protein [K12841]
106683556: U2-associated protein SR140 [K12842]
Prp3 (106677634): U4/U6 small nuclear ribonucleoprotein PRP3 [K12843]
Prp31 (106683356): U4/U6 small nuclear ribonucleoprotein PRP31 [K12844]
hoip (106678469): U4/U6 small nuclear ribonucleoprotein SNU13 [K12845]
106683392: U4/U6.U5 tri-snRNP-associated protein 3 [K12846]
Usp39 (106686846): U4/U6.U5 tri-snRNP-associated protein 2 [K12847]
106679988: U4/U6.U5 tri-snRNP component SNU23 [K12848]
Prp38 (106689289): pre-mRNA-splicing factor 38A [K12849]
106689169: pre-mRNA-splicing factor 38B [K12850]
106686719: 116 kDa U5 small nuclear ribonucleoprotein component [K12852]
l(3)72Ab (106692788): pre-mRNA-splicing helicase BRR2 [K12854; EC 5.6.2.6]
Prp6 (106684157): pre-mRNA-processing factor 6 [K12855]
Prp8 (106680307): pre-mRNA-processing factor 8 [K12856]
106685713: Prp8 binding protein [K12857]
106691994: ATP-dependent RNA helicase DDX23/PRP28 [K12858; EC 5.6.2.7]
Dim1 (106689086): U5 snRNP protein, DIM1 family [K12859]
Cdc5 (106682174): cell division cycle 5-like protein [K12860]
BCAS2 (106688896): pre-mRNA-splicing factor SPF27 [K12861]
Tango4 (106678479): pleiotropic regulator 1 [K12862]
c12.1 (106680262): protein CWC15 [K12863]
106688141: beta-catenin-like protein 1 [K12864]
PQBP1 (106677281): polyglutamine-binding protein 1 [K12865]
106682236: WW domain-binding protein 11 [K12866]
fand (106685630): pre-mRNA-splicing factor SYF1 [K12867]
106686013: pre-mRNA-splicing factor SYF2 [K12868]
crn (106688661): crooked neck [K12869]
106684244: pre-mRNA-splicing factor ISY1 [K12870]
106678282: coiled-coil domain-containing protein 12 [K12871]
106684745: pre-mRNA-splicing factor RBM22/SLT11 [K12872]
l(1)10Bb (106681540): bud site selection protein 31 [K12873]
106689780: intron-binding protein aquarius [K12874]
106682544: apoptotic chromatin condensation inducer in the nucleus [K12875]
tsu (106691453): RNA-binding protein 8A [K12876]
mago (106679612): protein mago nashi [K12877]
Hpr1 (106683954): THO complex subunit 1 [K12878]
tho2 (106684329): THO complex subunit 2 [K12879]
tex (106679026): THO complex subunit 3 [K12880]
106685058: THO complex subunit 4 [K12881]
Ref1 (106686409): THO complex subunit 4 [K12881]
Cbp80 (106684959): nuclear cap-binding protein subunit 1 [K12882]
106682880: nuclear cap-binding protein subunit 2 [K12883]
106683644: nuclear cap-binding protein subunit 2 [K12883]
106689432: heterogeneous nuclear ribonucleoprotein K [K12886]
106685793: serine/arginine-rich splicing factor 1 [K12890]
SC35 (106679381): serine/arginine-rich splicing factor 2/8 [K12891]
B52 (106681377): serine/arginine-rich splicing factor 4/5/6 [K12893]
106691593: serine/arginine-rich splicing factor 7 [K12896]
106688431: transformer-2 protein homolog alpha isoform X1 [K12897]
106686566: ATP-dependent RNA helicase [K13025; EC 5.6.2.7]
106677081: splicing factor 1 [K13095]
106681501: RNA-binding protein FUS [K13098]
106686311: G patch domain and KOW motifs-containing protein [K13101]
106679727: pre-mRNA-splicing factor CWC26 [K13106]
106678003: RNA-binding motif protein, X-linked 2 [K13107]
106678521: smad nuclear-interacting protein 1 [K13108]
thoc5 (106689858): THO complex subunit 5 [K13174]
thoc6 (106692521): THO complex subunit 6 [K13175]
thoc7 (106678510): THO complex subunit 7 [K13176]
112211860: U5 spliceosomal RNA [K14279]
112211928: U5 spliceosomal RNA [K14279]
btz (106692726): protein CASC3 [K14323]
106677883: pre-mRNA-splicing factor CWC25 [K28450]
106688185: splicing factor YJU2 [K28527]

This pathway is Spliceosome - Halyomorpha halys (brown marmorated stink bug).
KEGG pathway hhal03040
Class: Genetic Information Processing > Transcription

After transcription, eukaryotic mRNA precursors contain protein-coding exons and noncoding introns. In the following splicing, introns are excised and exons are joined by a macromolecular complex, the spliceosome. The standard spliceosome is made up of five small nuclear ribonucleoproteins (snRNPs), U1, U2, U4, U5, and U6 snRNPs, and several spliceosome-associated proteins (SAPs). Spliceosomes are not a simple stable complex, but a dynamic family of particles that assemble on the mRNA precursor and help fold it into a conformation that allows transesterification to proceed. Various spliceosome forms (e.g. A-, B- and C-complexes) have been identified.
